Organism: Manihot esculenta
Source: PlantRegMap (part 2 of 2)
Method: promoter scan with the factor's binding motif, no further support

Genes with the motif in their promoter, continued:
Manes.06G139300, Manes.08G032200, Manes.03G146700, Manes.16G094400, Manes.05G164800, Manes.01G210100, Manes.03G130300, Manes.01G143100, Manes.03G133800, Manes.06G053300, Manes.03G032800, Manes.07G132400, Manes.13G055400, Manes.12G143500, Manes.09G085300, Manes.06G147700, Manes.01G202300, Manes.09G068200, Manes.05G041700, Manes.07G143100, Manes.16G097900, Manes.09G131200, Manes.S090600, Manes.01G045800, Manes.11G096600,
Manes.18G035400, Manes.03G193000, Manes.13G127300, Manes.01G157300, Manes.04G025400, Manes.07G028000, Manes.07G024400, Manes.S094700, Manes.05G089500, Manes.17G065400, Manes.18G083500, Manes.07G130500, Manes.S067400, Manes.05G021300, Manes.02G073400, Manes.08G142400, Manes.S066800, Manes.09G116600, Manes.15G159100, Manes.06G147500, Manes.06G043800, Manes.12G156100, Manes.07G018900, Manes.04G072100, Manes.S085000,
Manes.03G000900, Manes.01G067600, Manes.08G107600, Manes.14G152300, Manes.18G074600, Manes.07G013900, Manes.01G202700, Manes.05G039800, Manes.09G012700, Manes.06G090800, Manes.05G189600, Manes.02G169500, Manes.11G097500, Manes.05G072300, Manes.06G178100, Manes.06G081200, Manes.02G136900, Manes.12G120500, Manes.13G078100, Manes.09G165900, Manes.09G109000, Manes.13G061200, Manes.15G111500, Manes.07G038300, Manes.15G043000,
Manes.15G151500, Manes.15G009900, Manes.02G174400, Manes.07G122000, Manes.15G043900, Manes.01G099300, Manes.13G081800, Manes.01G160200, Manes.03G196200, Manes.03G197800, Manes.16G084700, Manes.17G072300, Manes.02G153400, Manes.14G007700, Manes.01G028100, Manes.04G085900, Manes.07G101400, Manes.08G051700, Manes.14G102700, Manes.13G012000, Manes.02G080100, Manes.10G039800, Manes.12G063500, Manes.04G064100, Manes.03G203100,
Manes.13G082800, Manes.16G119100, Manes.07G059100, Manes.18G021600, Manes.09G040900, Manes.03G010800, Manes.01G178100, Manes.08G170400, Manes.03G041600, Manes.01G161500, Manes.04G146600, Manes.01G034600, Manes.02G091200, Manes.06G122000, Manes.14G007800, Manes.07G138400, Manes.08G033000, Manes.02G056300, Manes.S071100, Manes.01G034000, Manes.04G110600, Manes.S015400, Manes.07G057400, Manes.18G112300, Manes.12G030800,
Manes.02G036400, Manes.15G134800, Manes.18G079200, Manes.07G130700, Manes.02G130400, Manes.09G157900, Manes.12G127300, Manes.06G071800, Manes.08G045700, Manes.05G125900, Manes.10G048900, Manes.17G047700, Manes.02G001100, Manes.11G127100, Manes.15G108900, Manes.01G162900, Manes.09G118400, Manes.12G141800, Manes.05G145100, Manes.03G085900, Manes.15G115300, Manes.17G001800, Manes.15G055600, Manes.06G153500, Manes.15G133400,
Manes.09G038100, Manes.01G162100, Manes.18G073600, Manes.05G095300, Manes.14G169500, Manes.01G014400, Manes.01G185900, Manes.08G117700, Manes.S039100, Manes.09G096700, Manes.09G131900, Manes.07G027700, Manes.18G008700, Manes.02G022500, Manes.S017400, Manes.04G117500, Manes.01G121800, Manes.18G121900, Manes.S007300, Manes.17G095300, Manes.01G198300, Manes.15G090800, Manes.13G102200, Manes.09G154600, Manes.16G089100,
Manes.18G109500, Manes.15G035800, Manes.10G071000, Manes.11G032000, Manes.08G003200, Manes.15G097900, Manes.18G032200, Manes.09G165300, Manes.S079000, Manes.03G031500, Manes.11G060900, Manes.17G006300, Manes.10G122300, Manes.18G068900, Manes.12G158300, Manes.08G092700, Manes.05G063900, Manes.01G212400, Manes.13G072700, Manes.07G138700, Manes.02G071100, Manes.09G090200, Manes.09G130100, Manes.01G044100, Manes.04G017000,
Manes.10G056500, Manes.16G073000, Manes.05G099200, Manes.01G270300, Manes.01G017500, Manes.13G043700, Manes.12G131000, Manes.17G120400, Manes.01G168600, Manes.13G036800, Manes.15G156600, Manes.02G137700, Manes.05G203500, Manes.01G177400, Manes.15G147700, Manes.03G194900, Manes.06G115500, Manes.01G045600, Manes.14G092900, Manes.12G104700, Manes.05G190100, Manes.14G153300, Manes.17G001400, Manes.05G077500, Manes.04G107000,
Manes.04G025000, Manes.01G215800, Manes.11G160800, Manes.12G058800, Manes.16G017600, Manes.05G118500, Manes.17G024800, Manes.07G000800, Manes.10G004200, Manes.S102100, Manes.01G052500, Manes.04G137600, Manes.09G076500, Manes.09G136000, Manes.03G172500, Manes.11G125800, Manes.02G159600, Manes.17G094600, Manes.09G162400, Manes.05G057500, Manes.01G008900, Manes.07G075500, Manes.01G084000, Manes.15G019800, Manes.12G138900,
Manes.13G139200, Manes.09G061400, Manes.S053300, Manes.11G048100, Manes.13G025400, Manes.01G147900, Manes.11G084600, Manes.07G064000, Manes.01G164100, Manes.03G025100, Manes.11G056600, Manes.07G080900, Manes.14G162500, Manes.06G098500, Manes.10G056800, Manes.09G069400, Manes.14G057500, Manes.03G028700, Manes.02G128100, Manes.06G030400, Manes.14G037200, Manes.18G037000, Manes.12G158500, Manes.16G100100, Manes.11G085600,
Manes.13G105100, Manes.17G047100, Manes.17G007500, Manes.02G211300, Manes.03G139900, Manes.04G109800, Manes.11G064400, Manes.12G139300, Manes.08G082600, Manes.03G123600, Manes.17G011600, Manes.09G130500, Manes.10G005300, Manes.12G050600, Manes.02G226700, Manes.06G177000, Manes.02G208000, Manes.01G187600, Manes.09G119400, Manes.14G151600, Manes.11G142000, Manes.11G127500, Manes.12G035200, Manes.07G117500, Manes.16G107300,
Manes.11G110200, Manes.07G104400, Manes.14G069500, Manes.17G038300, Manes.05G186300, Manes.07G128000, Manes.09G076300, Manes.13G011400, Manes.17G092600, Manes.16G126800, Manes.15G111100, Manes.06G097800, Manes.01G196200, Manes.01G137000, Manes.09G184900, Manes.06G019000, Manes.05G143100, Manes.03G042500, Manes.07G111500, Manes.06G082700, Manes.08G174000, Manes.01G121700, Manes.15G113900, Manes.15G005500, Manes.S084400,
Manes.13G120800, Manes.03G043300, Manes.09G133600, Manes.11G058400, Manes.15G064000, Manes.03G044500, Manes.06G172100, Manes.03G170300, Manes.11G043800, Manes.11G133800, Manes.05G039500, Manes.03G004600, Manes.13G147400, Manes.06G132700, Manes.01G016400, Manes.14G087500, Manes.04G041700, Manes.S067600, Manes.02G042500, Manes.15G040300, Manes.S043300, Manes.12G011400, Manes.05G024600, Manes.S077500, Manes.02G148900,
Manes.S032200, Manes.02G081400, Manes.18G094200, Manes.03G152600, Manes.18G039200, Manes.12G026300, Manes.08G077400, Manes.08G036300, Manes.15G159400, Manes.07G108300, Manes.11G053600, Manes.14G160100, Manes.11G021500, Manes.07G062800, Manes.12G136800, Manes.06G059200, Manes.01G029400, Manes.01G031900, Manes.02G207800, Manes.08G127400, Manes.05G027000, Manes.01G207200, Manes.09G021600, Manes.17G016500, Manes.08G000500,
Manes.13G067900, Manes.02G226100, Manes.18G116500, Manes.14G027100, Manes.16G109400, Manes.11G030100, Manes.09G021900, Manes.08G117500, Manes.14G041500, Manes.05G073000, Manes.07G034000, Manes.08G078400, Manes.03G012700, Manes.13G044400, Manes.08G138700, Manes.01G080200, Manes.09G020200, Manes.15G137300, Manes.03G040200, Manes.17G021800, Manes.02G098200, Manes.05G125300, Manes.10G000300, Manes.05G093200, Manes.09G165200,
Manes.01G227900, Manes.06G159400, Manes.10G153800, Manes.11G069400, Manes.08G033600, Manes.06G138700, Manes.08G019800, Manes.05G065100, Manes.05G176900, Manes.10G030100, Manes.12G118400, Manes.04G024500, Manes.06G083900, Manes.10G097400, Manes.03G113100, Manes.18G081400, Manes.13G019800, Manes.16G107500, Manes.01G261200, Manes.03G119900, Manes.11G083900, Manes.S000600, Manes.15G067300, Manes.03G142600, Manes.01G270400,
Manes.16G024300, Manes.10G132400, Manes.08G072700, Manes.06G110300, Manes.01G078300, Manes.01G189300, Manes.13G034100, Manes.06G078100, Manes.13G108400, Manes.03G047500, Manes.08G133600, Manes.03G052600, Manes.03G059100, Manes.18G073000, Manes.S069700, Manes.S110900, Manes.12G134400, Manes.09G145500, Manes.18G072100, Manes.10G053900, Manes.05G167200, Manes.09G041000, Manes.10G102900, Manes.06G093400, Manes.01G146400,
Manes.07G010900, Manes.05G044700, Manes.06G089600, Manes.03G135400, Manes.08G165800, Manes.01G058400, Manes.16G058300, Manes.17G012100, Manes.16G025800, Manes.10G108800, Manes.S091400, Manes.06G120500, Manes.11G138300, Manes.04G077300, Manes.18G065500, Manes.S066000, Manes.15G126000, Manes.06G073600, Manes.14G014000, Manes.01G029800, Manes.01G150900, Manes.04G155100, Manes.12G101800, Manes.05G066300, Manes.09G039400,
Manes.12G007100, Manes.02G163400, Manes.06G102600, Manes.05G119100, Manes.02G209500, Manes.01G219900, Manes.15G094300, Manes.06G152500, Manes.12G140800, Manes.04G009300, Manes.15G055400, Manes.04G095900, Manes.03G005600, Manes.01G017900, Manes.09G102900, Manes.04G157300, Manes.13G091400, Manes.09G078500, Manes.11G031300, Manes.15G189500, Manes.17G025600, Manes.17G013800, Manes.03G109100, Manes.14G040300, Manes.14G029700,
Manes.04G028700, Manes.15G087200, Manes.17G010700, Manes.08G030700, Manes.11G067900, Manes.08G088900, Manes.08G146300, Manes.09G046000, Manes.07G071200, Manes.13G155500, Manes.03G158000, Manes.13G024800, Manes.01G055100, Manes.18G103700, Manes.05G162900, Manes.08G130200, Manes.11G102500, Manes.03G130900, Manes.03G071400, Manes.05G125800, Manes.01G025000, Manes.15G138300, Manes.17G016100, Manes.01G077000, Manes.15G102700,
Manes.09G018300, Manes.01G172800, Manes.13G069600, Manes.08G028900, Manes.15G038400, Manes.02G116100, Manes.05G062500, Manes.03G036000, Manes.16G098600, Manes.02G171900, Manes.04G157900, Manes.05G104200, Manes.14G072100, Manes.08G109400, Manes.05G113400, Manes.06G142700, Manes.07G069300, Manes.15G115400, Manes.09G186800, Manes.03G016900, Manes.05G155900, Manes.11G073800, Manes.05G003100, Manes.03G152900, Manes.01G071500,
Manes.13G027500, Manes.05G162100, Manes.06G071700, Manes.06G108600, Manes.06G091200, Manes.07G035500, Manes.16G090700, Manes.14G022700, Manes.15G089700, Manes.11G152600, Manes.17G056200, Manes.15G128000, Manes.18G065700, Manes.S048900, Manes.10G112300, Manes.02G075900, Manes.02G034800, Manes.18G051900, Manes.09G177200, Manes.10G076200, Manes.05G014300, Manes.15G191800, Manes.03G172200, Manes.18G098300, Manes.02G097000,
Manes.17G081300, Manes.17G089000, Manes.09G039500, Manes.17G030200, Manes.07G134200, Manes.16G011500, Manes.01G045900, Manes.10G116000, Manes.07G024100, Manes.10G133500, Manes.11G020700, Manes.10G104100, Manes.15G064900, Manes.13G079400, Manes.13G034500, Manes.06G122600, Manes.08G057300, Manes.03G161900, Manes.10G060300, Manes.08G062200, Manes.02G186800, Manes.01G013300, Manes.13G001300, Manes.09G021500, Manes.03G015700,
Manes.10G092000, Manes.18G062900, Manes.07G102200, Manes.15G148200, Manes.18G136600, Manes.18G028000, Manes.01G158200, Manes.08G020700, Manes.17G035100, Manes.03G063300, Manes.06G073500, Manes.09G172900, Manes.15G164000, Manes.02G207000, Manes.12G103000, Manes.01G131800, Manes.04G030700, Manes.02G214300, Manes.08G017500, Manes.15G160500, Manes.03G004000, Manes.18G015200, Manes.09G045100, Manes.09G181500, Manes.11G148000,
Manes.04G059200, Manes.13G015500, Manes.03G195200, Manes.02G161800, Manes.16G021200, Manes.16G092400, Manes.01G093400, Manes.07G011800, Manes.09G000700, Manes.06G054100, Manes.06G026800, Manes.04G136400, Manes.18G066700, Manes.01G136400, Manes.S051800, Manes.01G208300, Manes.14G124500, Manes.15G060300, Manes.18G044500, Manes.17G076900, Manes.04G086200, Manes.13G153100, Manes.01G071400, Manes.16G039800, Manes.04G075200,
Manes.02G216200, Manes.02G223500, Manes.14G146400, Manes.08G038100, Manes.11G086800, Manes.13G020900, Manes.12G077800, Manes.06G045100, Manes.13G090800, Manes.16G104900, Manes.02G044300, Manes.01G164200, Manes.18G104800, Manes.01G259100, Manes.17G088100, Manes.12G098700, Manes.01G064300, Manes.17G040900, Manes.02G120300, Manes.13G150000, Manes.09G053800, Manes.S003700, Manes.S020700, Manes.01G239500, Manes.05G070400,
Manes.02G052500, Manes.05G005100, Manes.08G131900, Manes.02G186100, Manes.14G171100, Manes.14G000600, Manes.01G026500, Manes.14G034300, Manes.04G165700, Manes.11G014100, Manes.17G085800, Manes.01G184400, Manes.03G187200, Manes.07G023000, Manes.09G031800, Manes.02G084000, Manes.09G126400, Manes.05G175800, Manes.16G106600, Manes.07G039100, Manes.05G049900, Manes.04G114900, Manes.06G113600, Manes.10G043800, Manes.09G111600,
Manes.S068000, Manes.12G017300, Manes.09G163200, Manes.02G193600, Manes.02G155300, Manes.16G031000, Manes.02G147700, Manes.09G042800, Manes.14G098800, Manes.08G138200, Manes.14G071200, Manes.09G179200, Manes.04G154100, Manes.13G108200, Manes.14G088900, Manes.17G015600, Manes.05G185400, Manes.12G026400, Manes.05G010400, Manes.17G118900, Manes.07G137600, Manes.S007900, Manes.14G080500, Manes.11G044900, Manes.12G103500,
Manes.08G139600, Manes.05G127300, Manes.11G158700, Manes.14G157400, Manes.05G052500, Manes.18G054600, Manes.02G039100, Manes.01G012800, Manes.15G100700, Manes.04G160700, Manes.10G102800, Manes.14G102500, Manes.11G025500, Manes.15G157500, Manes.16G090900, Manes.12G141400, Manes.05G147800, Manes.16G122100, Manes.09G089400, Manes.01G251000, Manes.07G120000, Manes.15G095600, Manes.18G029100, Manes.11G029000, Manes.04G159700,
Manes.16G098300, Manes.08G148900, Manes.15G191100, Manes.14G141000, Manes.02G183400, Manes.04G102100, Manes.08G013300, Manes.16G075800, Manes.16G137400, Manes.08G160600, Manes.16G072800, Manes.02G065200, Manes.09G025300, Manes.02G052600, Manes.03G042900, Manes.12G013300, Manes.17G070200, Manes.01G193400, Manes.01G206600, Manes.03G155400, Manes.07G010800, Manes.18G146400, Manes.02G116200, Manes.12G036500, Manes.15G141400,
Manes.17G104200, Manes.07G113600, Manes.02G101700, Manes.02G094500, Manes.06G119200, Manes.11G163500, Manes.02G060600, Manes.03G166900, Manes.12G092000, Manes.05G011600, Manes.16G092800, Manes.06G024400, Manes.16G136000, Manes.06G139400, Manes.11G015700, Manes.01G235700, Manes.02G127100, Manes.02G166400, Manes.03G019600, Manes.08G095500, Manes.01G273500, Manes.13G141200, Manes.10G007500, Manes.03G068700, Manes.07G056400,
Manes.04G090600, Manes.17G087300, Manes.03G116100, Manes.10G082900, Manes.16G066400, Manes.02G096200, Manes.04G025100, Manes.02G084700, Manes.18G048600, Manes.07G014000, Manes.09G144100, Manes.01G214500, Manes.18G044800, Manes.17G063900, Manes.09G149000, Manes.08G035600, Manes.16G057500, Manes.04G023500, Manes.08G141600, Manes.16G120400, Manes.15G183300, Manes.13G102000, Manes.07G032400, Manes.13G133400, Manes.06G142200,
Manes.15G071000, Manes.03G097900, Manes.16G037800, Manes.03G026200, Manes.01G094500, Manes.06G107200, Manes.10G099300, Manes.16G043800, Manes.S045800, Manes.01G015400, Manes.17G118800, Manes.04G014700, Manes.01G004200, Manes.13G090900, Manes.05G091500, Manes.02G017400, Manes.08G143100, Manes.09G146100, Manes.01G188700, Manes.05G050100, Manes.01G219600, Manes.12G038200, Manes.S090200, Manes.16G027000, Manes.S017600,
Manes.05G044500, Manes.08G022500, Manes.12G148000, Manes.05G190500, Manes.01G240700, Manes.12G127700, Manes.10G011600, Manes.14G076000, Manes.05G033700, Manes.01G004400, Manes.01G153900, Manes.18G018000, Manes.02G004000, Manes.02G024800, Manes.S016700, Manes.01G064000, Manes.01G019400, Manes.11G104400, Manes.12G086400, Manes.12G065100, Manes.18G009200, Manes.03G018100, Manes.15G161500, Manes.02G011200, Manes.16G024900,
Manes.05G128800, Manes.03G185400, Manes.11G073100, Manes.12G066500, Manes.10G006400, Manes.06G130700, Manes.11G159900, Manes.09G036100, Manes.14G019700, Manes.17G054000, Manes.10G016900, Manes.09G135500, Manes.05G026500, Manes.06G035600, Manes.13G044600, Manes.12G034200, Manes.04G165400, Manes.06G055500, Manes.14G114400, Manes.08G141800, Manes.18G090600, Manes.08G173800, Manes.05G142800, Manes.10G050700, Manes.08G136100,
Manes.16G024000, Manes.13G081400, Manes.13G123300, Manes.15G105600, Manes.16G131700, Manes.17G120000, Manes.04G152000, Manes.10G132700, Manes.03G116700, Manes.04G038200, Manes.17G066100, Manes.05G186700, Manes.02G212400, Manes.09G080500, Manes.07G140800, Manes.17G020900, Manes.S067700, Manes.03G171400, Manes.13G104500, Manes.12G154700, Manes.17G005700, Manes.15G155300, Manes.01G050600, Manes.08G123700, Manes.S072200,
Manes.06G064600, Manes.04G027000, Manes.14G145100, Manes.12G070300, Manes.17G025400, Manes.06G095400, Manes.17G053600, Manes.S077400, Manes.11G029500, Manes.17G073300, Manes.07G075700, Manes.04G072400, Manes.01G273300, Manes.13G138100, Manes.10G093100, Manes.11G052400, Manes.13G044300, Manes.08G159600, Manes.06G085500, Manes.03G132600, Manes.02G088700, Manes.14G024300, Manes.S059100, Manes.11G061300, Manes.14G073600,
Manes.17G113300, Manes.01G116100, Manes.08G077900, Manes.09G006700, Manes.06G167300, Manes.02G132500, Manes.11G098300, Manes.03G018800, Manes.04G147900, Manes.11G129300, Manes.04G065000, Manes.S028700, Manes.05G178200, Manes.S024900, Manes.06G121300, Manes.03G180800, Manes.06G163600, Manes.02G181600, Manes.05G169900, Manes.06G019600, Manes.15G149000, Manes.16G097500, Manes.01G173100, Manes.02G192300, Manes.10G002700,
Manes.01G148900, Manes.11G057000, Manes.07G067600, Manes.10G124100, Manes.13G087800, Manes.02G062500, Manes.16G040000, Manes.S110400, Manes.16G001800, Manes.17G115900, Manes.05G185900, Manes.02G127500, Manes.18G105700, Manes.01G030000, Manes.01G223400, Manes.01G029700, Manes.03G148000, Manes.11G017600, Manes.S051100, Manes.06G050700, Manes.05G098200, Manes.06G077700, Manes.02G095200, Manes.05G178300, Manes.05G166600,
Manes.01G192600, Manes.01G258400, Manes.16G101800, Manes.09G073800, Manes.15G156800, Manes.06G179200, Manes.17G078400, Manes.17G064000, Manes.17G026900, Manes.18G035300, Manes.02G093400, Manes.18G018200, Manes.17G123400, Manes.13G091600, Manes.18G091100, Manes.03G154900, Manes.09G090500, Manes.01G189000, Manes.12G126300, Manes.05G082200, Manes.01G228300, Manes.17G066200, Manes.17G036900, Manes.01G153800, Manes.15G057400,
Manes.03G168200, Manes.S107800, Manes.01G008000, Manes.03G054000, Manes.06G077500, Manes.12G141100, Manes.03G085700, Manes.08G033500, Manes.14G061800, Manes.16G124900, Manes.08G125600, Manes.04G015900, Manes.06G072300, Manes.18G071500, Manes.01G074600, Manes.08G011200, Manes.16G119400, Manes.15G191200, Manes.09G017200, Manes.05G090700, Manes.06G156200, Manes.02G140500, Manes.03G016000, Manes.14G004700, Manes.06G084200,
Manes.03G130400, Manes.07G018600, Manes.05G141100, Manes.15G065800, Manes.02G201400, Manes.14G060200, Manes.04G085000, Manes.18G112100, Manes.08G126700, Manes.12G115300, Manes.03G109800, Manes.05G063000, Manes.02G121100, Manes.06G052600, Manes.08G108200, Manes.01G250800, Manes.11G127800, Manes.10G014400, Manes.03G086300, Manes.14G029800, Manes.07G106300, Manes.17G086200, Manes.05G152500, Manes.13G019300, Manes.10G049700,
Manes.13G115200, Manes.02G070500, Manes.06G020900, Manes.06G166100, Manes.13G128100, Manes.02G221600, Manes.05G109900, Manes.08G049400, Manes.11G010600, Manes.05G129000, Manes.06G117900, Manes.05G026100, Manes.02G223200, Manes.02G085600, Manes.18G043600, Manes.16G065100, Manes.04G020000, Manes.08G058900, Manes.15G092300, Manes.05G089200, Manes.06G166600, Manes.01G128500, Manes.16G019500, Manes.09G176200, Manes.07G111000,
Manes.10G034100, Manes.15G117200, Manes.15G141100, Manes.04G056000, Manes.05G054900, Manes.14G154200, Manes.11G091100, Manes.16G131800, Manes.S094600, Manes.01G092900, Manes.08G094300, Manes.05G116500, Manes.15G100600, Manes.12G126200, Manes.02G159800, Manes.10G131800, Manes.01G246500, Manes.01G189400, Manes.05G030200, Manes.11G077200, Manes.01G084100, Manes.09G061000, Manes.05G135200, Manes.17G087400, Manes.18G093300,
Manes.01G265800, Manes.13G004100, Manes.11G072300, Manes.12G037800, Manes.18G126800, Manes.07G032900, Manes.S101300, Manes.01G256400, Manes.04G144200, Manes.13G006800, Manes.08G105800, Manes.18G092400, Manes.16G017300, Manes.14G024400, Manes.01G227300, Manes.03G018400, Manes.06G005900, Manes.05G188700, Manes.02G001900, Manes.08G049900, Manes.01G095400, Manes.11G067100, Manes.16G048400, Manes.10G117700, Manes.04G113700,
Manes.15G167000, Manes.11G037600, Manes.06G027100, Manes.12G120400, Manes.16G067000, Manes.05G147700, Manes.05G158700, Manes.05G051300, Manes.S022400, Manes.01G265200, Manes.12G125700, Manes.02G082000, Manes.11G110900, Manes.06G048700, Manes.07G110200, Manes.09G151200, Manes.03G043200, Manes.16G111400, Manes.15G121100, Manes.09G178600, Manes.01G102900, Manes.14G005400, Manes.01G145900, Manes.15G043100, Manes.05G105600,
Manes.02G187500, Manes.15G087900, Manes.06G165800, Manes.04G155500, Manes.06G047300, Manes.10G138400, Manes.03G187900, Manes.11G156800, Manes.11G043100, Manes.13G133700, Manes.09G012500, Manes.13G109800, Manes.15G045900, Manes.18G041400, Manes.16G080600, Manes.08G149000, Manes.14G155600, Manes.18G010600, Manes.11G021000, Manes.18G100500, Manes.06G152200, Manes.01G167200, Manes.03G016500, Manes.04G068100, Manes.06G150100,
Manes.S071000, Manes.02G178700, Manes.10G021300, Manes.02G074600, Manes.03G117400, Manes.12G014400, Manes.15G063700, Manes.16G100700, Manes.13G147500, Manes.04G144700, Manes.16G049300, Manes.04G041800, Manes.02G060100, Manes.07G085500, Manes.S068500, Manes.09G046600, Manes.12G006000, Manes.17G083300, Manes.17G022500, Manes.11G111900, Manes.10G058600, Manes.06G155500, Manes.10G011800, Manes.10G084900, Manes.09G174800,
Manes.04G012100, Manes.04G067000, Manes.10G143900, Manes.08G118700, Manes.12G035400, Manes.10G076000, Manes.03G104300, Manes.06G050300, Manes.02G025200, Manes.03G096200, Manes.09G084200, Manes.06G060400, Manes.18G058500, Manes.13G069100, Manes.05G001500, Manes.04G155800, Manes.06G124300, Manes.16G112700, Manes.03G035900, Manes.14G064700, Manes.04G153400, Manes.18G073800, Manes.03G057500, Manes.03G175100, Manes.S080300,
Manes.14G004900, Manes.14G040600, Manes.18G007200, Manes.14G096000, Manes.09G111200, Manes.04G144100, Manes.11G020900, Manes.06G029200, Manes.14G043600, Manes.13G143500, Manes.04G146700, Manes.05G024900, Manes.01G210700, Manes.04G038100, Manes.01G080300, Manes.11G076700, Manes.15G159600, Manes.04G051000, Manes.07G013500, Manes.10G119800, Manes.01G211400, Manes.12G044200, Manes.17G066400, Manes.15G065200, Manes.18G023600,
Manes.18G058300, Manes.15G098400, Manes.15G046300, Manes.09G148500, Manes.S111600, Manes.05G004800, Manes.12G142900, Manes.05G184600, Manes.01G272900, Manes.13G104400, Manes.01G241400, Manes.04G121000, Manes.11G044000, Manes.09G099400, Manes.05G142900, Manes.02G198100, Manes.15G055800, Manes.08G162000, Manes.01G091400, Manes.01G031300, Manes.12G093800, Manes.09G156500, Manes.10G128300, Manes.05G198200, Manes.07G121600,
Manes.09G105000, Manes.17G075700, Manes.06G123300, Manes.02G200400, Manes.02G065800, Manes.17G001700, Manes.11G006000, Manes.01G033400, Manes.07G065100, Manes.06G050800, Manes.14G105500, Manes.15G150800, Manes.S108300, Manes.08G001800, Manes.09G187600, Manes.17G067400, Manes.18G036100, Manes.01G025600, Manes.17G077400, Manes.01G174900, Manes.02G131800, Manes.18G110800, Manes.09G014400, Manes.03G053500, Manes.03G027000,
Manes.04G142500, Manes.04G140600, Manes.01G203000, Manes.16G101000, Manes.02G153000, Manes.13G072000, Manes.12G023800, Manes.09G091100, Manes.05G025600, Manes.07G025900, Manes.15G034500, Manes.13G000100, Manes.13G063400, Manes.04G018400, Manes.07G114900, Manes.03G098900, Manes.05G202500, Manes.04G104200, Manes.12G132800, Manes.12G157400, Manes.13G021400, Manes.16G130400, Manes.01G082800, Manes.16G110900, Manes.18G030900,
Manes.05G116400, Manes.03G016400, Manes.01G025400, Manes.08G138600, Manes.14G031900, Manes.05G016600, Manes.S024600, Manes.12G080400, Manes.06G177600, Manes.01G089800, Manes.15G017100, Manes.15G098000, Manes.06G122900, Manes.01G216200, Manes.10G140600, Manes.12G124500, Manes.07G008000, Manes.11G109500, Manes.18G078600, Manes.14G093600, Manes.11G079100, Manes.10G041000, Manes.18G035100, Manes.10G061500, Manes.11G000800,
Manes.08G042900, Manes.13G009800, Manes.06G026600, Manes.01G249000, Manes.08G105100, Manes.09G072500, Manes.15G136700, Manes.04G066800, Manes.11G006400, Manes.11G163200, Manes.14G078500, Manes.05G068400, Manes.09G115900, Manes.07G132900, Manes.01G232000, Manes.14G145500, Manes.04G034000, Manes.05G172200, Manes.09G175900, Manes.04G019000, Manes.16G113900, Manes.10G031000, Manes.08G093400, Manes.14G119300, Manes.05G178400,
Manes.03G155300, Manes.05G078400, Manes.11G022300, Manes.12G130200, Manes.02G058600, Manes.02G113200, Manes.02G084300, Manes.S013700, Manes.01G148500, Manes.13G058500, Manes.03G117000, Manes.08G026600, Manes.02G108900, Manes.12G042500, Manes.01G139300, Manes.03G080600, Manes.16G074600, Manes.01G231800, Manes.08G022600, Manes.04G075900, Manes.01G178200, Manes.14G021100, Manes.14G146800, Manes.05G159800, Manes.02G189100,
Manes.16G094100, Manes.03G136800, Manes.06G148400, Manes.06G008400, Manes.16G100000, Manes.15G091900, Manes.17G117200, Manes.14G132200, Manes.07G139100, Manes.01G117200, Manes.15G091400, Manes.05G022500, Manes.02G122000, Manes.01G041300, Manes.17G080600, Manes.13G083300, Manes.02G078400, Manes.01G036700, Manes.06G126900, Manes.17G112600, Manes.05G091700, Manes.02G037200, Manes.05G116100, Manes.04G162700, Manes.S037900,
Manes.06G090300, Manes.04G001800, Manes.08G110700, Manes.01G268300, Manes.01G133800, Manes.08G034100, Manes.14G008300, Manes.04G103500, Manes.08G053700, Manes.18G107700, Manes.S012800, Manes.11G139900, Manes.02G013800, Manes.14G069200, Manes.03G080500, Manes.07G093400, Manes.01G179700, Manes.10G074000, Manes.06G003200, Manes.13G105500, Manes.11G021100, Manes.08G132100, Manes.15G116100, Manes.12G131100, Manes.08G100000,
Manes.07G024300, Manes.10G131400, Manes.11G106600, Manes.15G114100, Manes.15G005800, Manes.18G059400, Manes.03G159000, Manes.05G023800, Manes.01G160500, Manes.04G040600, Manes.10G090700, Manes.02G165100, Manes.01G072400, Manes.15G154800, Manes.02G023200, Manes.13G148100, Manes.15G045800, Manes.08G061100, Manes.16G063900, Manes.03G199300, Manes.03G055000, Manes.05G132700, Manes.09G185500, Manes.01G006400, Manes.09G182500,
Manes.03G096800, Manes.11G070600, Manes.03G105100, Manes.13G058900, Manes.06G022900, Manes.18G068700, Manes.16G051700, Manes.11G018200, Manes.14G009400, Manes.05G205600, Manes.04G099100, Manes.10G036700, Manes.10G010400, Manes.15G190400, Manes.11G164500, Manes.15G094200, Manes.15G095400, Manes.10G048600, Manes.12G015200, Manes.04G125800, Manes.05G096200, Manes.15G181500, Manes.14G041300, Manes.09G014600, Manes.03G155700,
Manes.15G171800, Manes.02G117600, Manes.15G104900, Manes.05G169500, Manes.05G020900, Manes.11G100000, Manes.02G075700, Manes.05G015200, Manes.17G008600, Manes.03G084500, Manes.02G071000, Manes.11G090000, Manes.04G158500, Manes.05G067900, Manes.02G144300, Manes.01G191500, Manes.07G033800, Manes.01G251600, Manes.04G099400, Manes.10G057600, Manes.01G268100, Manes.01G231500, Manes.05G159400, Manes.11G045900, Manes.07G134800,
Manes.17G100200, Manes.S007700, Manes.11G039600, Manes.01G219800, Manes.16G091600, Manes.05G088700, Manes.15G033300, Manes.18G124700, Manes.14G174400, Manes.08G009900, Manes.16G014300, Manes.09G117300, Manes.18G115800, Manes.03G073100, Manes.01G237400, Manes.17G000300, Manes.09G116800, Manes.14G023600, Manes.13G111900, Manes.05G154900, Manes.10G041400, Manes.08G003300, Manes.02G085000, Manes.S109900, Manes.03G173300,
Manes.11G069000, Manes.09G067500, Manes.10G032600, Manes.05G052200, Manes.14G127800, Manes.03G143500, Manes.02G141500, Manes.08G064700, Manes.12G152200, Manes.17G039500, Manes.09G008500, Manes.16G116200, Manes.13G151100, Manes.06G156800, Manes.07G019000, Manes.10G137900, Manes.10G132600, Manes.12G041500, Manes.15G008900, Manes.18G001000, Manes.02G168200, Manes.10G114500, Manes.07G111200, Manes.15G095700, Manes.11G122100,
Manes.05G190000, Manes.02G209900, Manes.03G158700, Manes.01G066800, Manes.14G133200, Manes.08G166500, Manes.08G145100, Manes.03G146600, Manes.02G091000, Manes.15G175200, Manes.09G002200, Manes.08G098200, Manes.06G081400, Manes.01G143900, Manes.01G040500, Manes.09G157800, Manes.09G103900, Manes.05G076400, Manes.18G080200, Manes.11G126700, Manes.01G244700, Manes.12G005700, Manes.11G113700, Manes.17G122500, Manes.13G135500,
Manes.13G013800, Manes.02G144100, Manes.06G088400, Manes.01G168700, Manes.09G131400, Manes.04G078700, Manes.04G111800, Manes.18G120400, Manes.02G004200, Manes.05G191800, Manes.05G068800, Manes.13G015200, Manes.16G081000, Manes.07G098700, Manes.09G098700, Manes.04G085700, Manes.14G124400, Manes.07G131300, Manes.05G058900, Manes.02G107800, Manes.03G087300, Manes.01G059300, Manes.05G124500, Manes.10G132900, Manes.14G108200,
Manes.08G021300, Manes.01G223100, Manes.S108200, Manes.14G114200, Manes.S053200, Manes.08G000400

Regulon: Manes.15G066800 targets
